Path2Models BMID000000140497: Porphyrin and chlorophyll metabolism
Organism: Krokinobacter sp. (strain 4H-3-7-5)
24 reactions and 29 genes.
The model assigns no subsystems; reactions are grouped by the KEGG pathway of their KEGG reaction, so a group may be only a fragment of its pathway. Arrows are two-way because the pipeline did not curate directions.

1. protoheme IX farnesyltransferase (MNXR55622_i), EC 2.5.1.-
   H2O + heme b + Farnesyl diphosphate <=> diphosphate(3-) + ferroheme o  (intracellular)
   Genes: Krodi_1581 or MetaCyc_GHAF_1604_MONOMER

2. R07412 (MNXR2936_i)
   ferroheme o <=> heme a  (intracellular)
   Genes: Krodi_2975

3. L-glutamate:tRNA(Glu) ligase (AMP-forming) (MNXR48752_i), EC 6.1.1.17, 6.1.1.24
   ATP + L-glutamate + tRNA(Glu) <=> diphosphate(3-) + AMP + L-glutamyl-tRNA(Glu)  (intracellular)
   Genes: Krodi_1171 or MetaCyc_GHAF_1189_MONOMER or MetaCyc_GHAF_1188_MONOMER

4. L-glutamate-semialdehyde: NADP+ oxidoreductase(L-glutamyl-tRNA(Glu)-forming) (MNXR48203_i), EC 1.2.1.70
   H(+) + NADPH + L-glutamyl-tRNA(Glu) <=> (S)-4-amino-5-oxopentanoic acid zwitterion + NADP(+) + tRNA(Glu)  (intracellular)
   Genes: Krodi_1046 or MetaCyc_GHAF_1061_MONOMER

5. (S)-4-Amino-5-oxopentanoate 4,5-aminomutase (MNXR2422_i), EC 5.4.3.8
   5-aminolevulinate <=> (S)-4-amino-5-oxopentanoic acid zwitterion  (intracellular)
   Genes: Krodi_1619 or MetaCyc_GHAF_1642_MONOMER

6. magnesium-protoporphyrin-IX 13-monomethyl ester,NADPH:oxygen oxidoreductase (hydroxylating) (MNXR51738_i), EC 1.14.13.81
   H2O + NADP(+) + 131-hydroxy-magnesium-protoporphyrin IX 13-monomethyl ester <=> H(+) + dioxygen + NADPH + magnesium-protoporphyrin IX 13-monomethyl ester  (intracellular)

7. S-adenosyl-L-methionine:magnesium-protoporphyrin-IX O-methyltransferase (MNXR51131_i), EC 2.1.1.11
   S-adenosyl-L-homocysteine + magnesium-protoporphyrin IX 13-monomethyl ester <=> S-adenosyl-L-methionine + Mg-protoporphyrin  (intracellular)

8. coproporphyrinogen-III:S-adenosyl-L-methionine oxidoreductase(decarboxylating) (MNXR1273_i), EC 1.3.99.22
   2 CO(2) + 2 5'-deoxyadenosine + protoporphyrinogen(2-) + 2 L-methionine zwitterion <=> 2 S-adenosyl-L-methionine + coproporphyrinogen III(4-)  (intracellular)
   Genes: Krodi_1413 or Krodi_2376 or Krodi_1053 or MetaCyc_GHAF_1432_MONOMER or MetaCyc_GHAF_2425_MONOMER

9. Coproporphyrinogen:oxygen oxidoreductase(decarboxylating) (MNXR1272_i), EC 1.3.3.3
   2 H(+) + dioxygen + coproporphyrinogen III(4-) <=> 2 CO(2) + 2 H2O + protoporphyrinogen(2-)  (intracellular)
   Genes: Krodi_1053 or Krodi_1413 or Krodi_2376 or MetaCyc_GHAF_1068_MONOMER

10. Uroporphyrinogen-III carboxy-lyase (MNXR5288_i), EC 4.1.1.37
   4 H(+) + uroporphyrinogen III(8-) <=> 4 CO(2) + coproporphyrinogen III(4-)  (intracellular)
   Genes: Krodi_1049 or MetaCyc_GHAF_1064_MONOMER

11. Uroporphyrinogen I carboxy-lyase (MNXR5289_i), EC 4.1.1.37
   4 H(+) + uroporphyrinogen I <=> 4 CO(2) + coproporphyrinogen I  (intracellular)
   Genes: Krodi_1049 or MetaCyc_GHAF_1064_MONOMER

12. protoporphyrinogen-IX:oxygen oxidoreductase (MNXR56673_i), EC 1.3.3.4
   3 hydrogen peroxide + Protoporphyrin <=> protoporphyrinogen(2-) + 3 dioxygen  (intracellular)

13. magnesium-protoporphyrin-IX 13-monomethyl ester,NADPH:oxygen oxidoreductase (hydroxylating) (MNXR37660_i), EC 1.14.13.81
   2 H2O + NADP(+) + 131-oxo-magnesium-protoporphyrin IX 13-monomethyl ester <=> H(+) + dioxygen + NADPH + 131-hydroxy-magnesium-protoporphyrin IX 13-monomethyl ester  (intracellular)

14. magnesium-protoporphyrin-IX 13-monomethyl ester,NADPH:oxygen oxidoreductase (hydroxylating) (MNXR37661_i), EC 1.14.13.81
   2 H2O + NADP(+) + divinyl protochlorophyllide a <=> H(+) + dioxygen + NADPH + 131-oxo-magnesium-protoporphyrin IX 13-monomethyl ester  (intracellular)

15. Magnesium-protoporphyrin IX chelatase (MNXR55730_i), EC 6.6.1.1
   H2O + ATP + Mg(2+) + Protoporphyrin <=> 3 H(+) + ADP + phosphate + Mg-protoporphyrin  (intracellular)
   Genes: Krodi_2581 or MetaCyc_GHAF_347_MONOMER or MetaCyc_GHAF_2634_MONOMER

16. Chlorophyllide-a:NADP+ 7,8-oxidoreductase (MNXR38018_i), EC 1.3.1.33
   H(+) + NADPH + monovinyl protochlorophyllide a <=> NADP(+) + chlorophyllide a  (intracellular)

17. ATP-dependent ferredoxin:protochlorophyllide-a 7,8-oxidoreductase (MNXR60060_i), EC 1.3.7.7
   reduced ferredoxin + 2 ATP + chlorophyllide a <=> oxidized ferredoxin + 2 ADP + 2 phosphate + monovinyl protochlorophyllide a  (intracellular)

18. chlorophyllide-a:NADP+ oxidoreductase (MNXR38021_i), EC 1.3.1.33, 1.3.1.75
   H(+) + NADPH + divinyl protochlorophyllide a <=> NADP(+) + monovinyl protochlorophyllide a  (intracellular)

19. protoheme ferro-lyase (protoporphyrin-forming) (MNXR55401_i), EC 4.99.1.1
   2 H(+) + heme b <=> Fe(2+) + Protoporphyrin  (intracellular)
   Genes: Krodi_1044 or MetaCyc_GHAF_1059_MONOMER

20. Hydroxymethylbilane hydro-lyase(cyclizing) (MNXR5287_i), EC 4.2.1.75
   H2O + uroporphyrinogen III(8-) <=> preuroporphyrinogen(8-)  (intracellular)
   Genes: Krodi_1048 or Krodi_1457

21. porphobilinogen:(4-[2-carboxyethyl]-3-[carboxymethyl]pyrrol-2-yl)methyltransferase (hydrolysing) (MNXR2980_i), EC 2.5.1.61, 4.2.1.24, 4.3.1.8
   H2O + 4 porphobilinogen(1-) <=> 4 NH4(+) + preuroporphyrinogen(8-)  (intracellular)
   Genes: Krodi_1047

22. 5-aminolevulinate hydro-lyase (adding 5-aminolevulinate and cyclizing; porphobilinogen-forming) (MNXR4380_i), EC 4.2.1.24
   H(+) + 2 H2O + porphobilinogen(1-) <=> 2 5-aminolevulinate  (intracellular)
   Genes: Krodi_1055 or MetaCyc_GHAF_1070_MONOMER

23. ATP:cob(I)alamin Co-beta-adenosyltransferase (MNXR39725_i), EC 2.5.1.17
   H(+) + ATP + cob(I)alamin <=> triphosphate(4-) + adenosylcobalamin  (intracellular)
   Genes: MetaCyc_GHAF_2074_MONOMER

24. ATP:cobinamide Cobeta-adenosyltransferase (MNXR1053_i), EC 2.5.1.17
   H(+) + cob(I)inamide + ATP <=> triphosphate(4-) + adenosylcobinamide  (intracellular)
   Genes: MetaCyc_GHAF_2074_MONOMER

Genes: Krodi_1413, Krodi_2376, Krodi_1053, MetaCyc_GHAF_1432_MONOMER, MetaCyc_GHAF_2425_MONOMER, MetaCyc_GHAF_1068_MONOMER, Krodi_1581, MetaCyc_GHAF_1604_MONOMER, Krodi_1044, MetaCyc_GHAF_1059_MONOMER, Krodi_2581, MetaCyc_GHAF_347_MONOMER, MetaCyc_GHAF_2634_MONOMER, Krodi_1049, MetaCyc_GHAF_1064_MONOMER, Krodi_1048, Krodi_1457, Krodi_1047, Krodi_1055, MetaCyc_GHAF_1070_MONOMER, Krodi_1619, MetaCyc_GHAF_1642_MONOMER, Krodi_1046, MetaCyc_GHAF_1061_MONOMER, Krodi_1171, MetaCyc_GHAF_1189_MONOMER, MetaCyc_GHAF_1188_MONOMER, Krodi_2975, MetaCyc_GHAF_2074_MONOMER